A KEGG organism pathway
Organism: Candidatus Phytoplasma solani (Prokaryotes > Bacteria > Mycoplasmatota > Phytoplasma)
Derived from the reference map by orthology, which does not show that the pathway is active here.
Only part of this genome's gene assignments is listed here.

Reactions:
  D-Glucose 6-phosphate <=> D-Fructose 6-phosphate (R00771, EC 5.3.1.9). Catalysed by glucose-6-phosphate isomerase: pgi (S284_03820).

This pathway is Starch and sucrose metabolism - Candidatus Phytoplasma solani.
KEGG pathway psol00500
Class: Metabolism > Carbohydrate metabolism
